Limonene and pinene degradation in Geobacillus kaustophilus (strain HTA426)
Subsystem of Path2Models BMID000000140432, a genome-scale metabolic model of Geobacillus kaustophilus (strain HTA426). It holds 1 reaction and 7 genes.
The model assigns no subsystems; reactions are grouped by the KEGG pathway of their KEGG reaction, so a group may be only a fragment of its pathway. Arrows are two-way because the pipeline did not curate directions.

reaction | equation | compartment | EC | gene rule | PMID
MNXR4546_i: Aldehyde:NAD+ oxidoreductase | H2O + perillyl aldehyde + NAD(+) <=> 2 H(+) + NADH(2-) + perillate | intracellular | 1.2.1.3 | GK0199 or GK0374 or GK0730 or GK1411 or GK1966 or GK2772 or GK3198 | -